Organism: Arabidopsis thaliana
Source: MapMan bin assignment (MapMan store resource 532)

Genes assigned to this bin (1):
- PHR1

MapMan bin: DNA damage response > photoreactivation > class II photolyase (PHR1)
Identifier: 14.9.2
Parent bin: DNA damage response > photoreactivation
